Pathway: Pentose phosphate pathway - Deinococcus sonorensis
KEGG pathway dsc00030
Organism: Deinococcus sonorensis (Prokaryotes > Bacteria > Deinococcota > Deinococcus)
Derived from the reference map by orthology, which does not show that the pathway is active here.
Only part of this genome's gene assignments is listed here.
Class: Metabolism > Carbohydrate metabolism

Pentose phosphate pathway (Pentose phosphate cycle) (module M00004, complete in this genome)
1) beta-D-Glucose 6-phosphate => D-Glucono-1,5-lactone 6-phosphate. beta-D-Glucose 6-phosphate + NADP+ <=> D-Glucono-1,5-lactone 6-phosphate + NADPH + H+ (R02736, EC 1.1.1.363, 1.1.1.49). Catalysed by glucose-6-phosphate 1-dehydrogenase: zwf (ABOD76_05450). Alternatively: beta-D-Glucose 6-phosphate + NAD+ <=> D-Glucono-1,5-lactone 6-phosphate + NADH + H+ (R10907, EC 1.1.1.363). Catalysed by glucose-6-phosphate 1-dehydrogenase: zwf.
2) D-Glucono-1,5-lactone 6-phosphate => 6-Phospho-D-gluconate. D-Glucono-1,5-lactone 6-phosphate + H2O <=> 6-Phospho-D-gluconate (R02035, EC 3.1.1.31). Catalysed by 6-phosphogluconolactonase: pgl (ABOD76_05460).
3) 6-Phospho-D-gluconate => D-Ribulose 5-phosphate. 6-Phospho-D-gluconate + NADP+ <=> D-Ribulose 5-phosphate + CO2 + NADPH + H+ (R01528, EC 1.1.1.44). Catalysed by 6-phosphogluconate dehydrogenase: gnd (ABOD76_05445), gnd (ABOD76_14440). Alternatively: 6-Phospho-D-gluconate + NAD+ <=> D-Ribulose 5-phosphate + CO2 + NADH + H+ (R10221, EC 1.1.1.343). Catalysed by 6-phosphogluconate dehydrogenase: gnd.
4) D-Ribulose 5-phosphate <=> D-Xylulose 5-phosphate (R01529, EC 5.1.3.1). Catalysed by ribulose-phosphate 3-epimerase: rpe (ABOD76_18730).
5) From the product of step 3: D-Ribulose 5-phosphate <=> D-Ribose 5-phosphate. D-Ribose 5-phosphate <=> D-Ribulose 5-phosphate (R01056, EC 5.3.1.6). Catalysed by ribose 5-phosphate isomerase A: rpiA (ABOD76_17930).
6) D-Ribose 5-phosphate + D-Xylulose 5-phosphate <=> Sedoheptulose 7-phosphate + D-Glyceraldehyde 3-phosphate. Sedoheptulose 7-phosphate + D-Glyceraldehyde 3-phosphate <=> D-Ribose 5-phosphate + D-Xylulose 5-phosphate (R01641, EC 2.2.1.1). Catalysed by transketolase: tkt (ABOD76_09870).
7) Sedoheptulose 7-phosphate + D-Glyceraldehyde 3-phosphate <=> D-Erythrose 4-phosphate + D-Fructose 6-phosphate (R08575, EC 2.2.1.2). Catalysed by transaldolase: tal (ABOD76_07875), tal (ABOD76_18485).
8) D-Erythrose 4-phosphate + D-Xylulose 5-phosphate <=> D-Fructose 6-phosphate + D-Glyceraldehyde 3-phosphate. D-Fructose 6-phosphate + D-Glyceraldehyde 3-phosphate <=> D-Erythrose 4-phosphate + D-Xylulose 5-phosphate (R01067, EC 2.2.1.1). Catalysed by transketolase: tkt.
9) D-Fructose 6-phosphate <=> alpha-D-Glucose 6-phosphate. alpha-D-Glucose 6-phosphate <=> D-Fructose 6-phosphate (R13199, EC 5.3.1.9). Catalysed by glucose-6-phosphate isomerase: pgi (ABOD76_18245).
10) alpha-D-Glucose 6-phosphate <=> beta-D-Glucose 6-phosphate (R02739, EC 5.3.1.9). Catalysed by glucose-6-phosphate isomerase: pgi.

Formaldehyde assimilation, ribulose monophosphate pathway (module M00345, partly present)
1) D-Ribulose 5-phosphate + Formaldehyde <=> D-arabino-Hex-3-ulose 6-phosphate. Reaction R05338.
2) D-arabino-Hex-3-ulose 6-phosphate <=> D-Fructose 6-phosphate. Reaction R05339.
3) D-Fructose 6-phosphate => D-Fructose 1,6-bisphosphate. ATP + D-Fructose 6-phosphate <=> ADP + D-Fructose 1,6-bisphosphate (R00756, EC 2.7.1.11). Catalysed by 6-phosphofructokinase 1: pfkA (ABOD76_06690).
4) D-Fructose 1,6-bisphosphate <=> D-Glyceraldehyde 3-phosphate. D-Fructose 1,6-bisphosphate <=> Glycerone phosphate + D-Glyceraldehyde 3-phosphate (R01068, EC 4.1.2.13). Catalysed by fructose-bisphosphate aldolase, class II: ABOD76_21085.

Further reactions
D-Fructose 1,6-bisphosphate => D-Fructose 6-phosphate. D-Fructose 1,6-bisphosphate + H2O <=> D-Fructose 6-phosphate + Orthophosphate (R00762, EC 3.1.3.11). Catalysed by fructose-1,6-bisphosphatase II: glpX (ABOD76_05835).
alpha-D-Glucose 6-phosphate <=> beta-D-Fructose 6-phosphate (R02740, EC 5.3.1.9). Catalysed by glucose-6-phosphate isomerase: pgi.
D-Gluconic acid => 6-Phospho-D-gluconate. ATP + D-Gluconic acid <=> ADP + 6-Phospho-D-gluconate (R01737, EC 2.7.1.12). Catalysed by gluconokinase: ABOD76_21895.
D-Ribose <=> D-Ribose 5-phosphate. ATP + D-Ribose <=> ADP + D-Ribose 5-phosphate (R01051, EC 2.7.1.15). Catalysed by ribokinase: ABOD76_20425.
alpha-D-Ribose 1-phosphate <=> D-Ribose 5-phosphate (R01057, EC 5.4.2.2, 5.4.2.7). Catalysed by phosphoglucomutase: pgm (ABOD76_05840); phosphopentomutase: ABOD76_18595.
2-Deoxy-D-ribose 1-phosphate <=> 2-Deoxy-D-ribose 5-phosphate (R02749, EC 5.4.2.7). Catalysed by phosphopentomutase: ABOD76_18595.
2-Deoxy-D-ribose 5-phosphate <=> D-Glyceraldehyde 3-phosphate. 2-Deoxy-D-ribose 5-phosphate <=> D-Glyceraldehyde 3-phosphate + Acetaldehyde (R01066, EC 4.1.2.4). Catalysed by deoxyribose-phosphate aldolase: deoC (ABOD76_17940).
Deoxyribose <=> 2-Deoxy-D-ribose 5-phosphate. 2-Deoxy-D-ribose 5-phosphate + ADP <=> Deoxyribose + ATP (R02750, EC 2.7.1.15). Catalysed by ribokinase: ABOD76_20425.

Modules complete in this genome
Pentose phosphate pathway (Pentose phosphate cycle) (M00004)
Pentose phosphate pathway, oxidative phase, glucose-6P => ribulose-5P (M00006)
Pentose phosphate pathway, non-oxidative phase, fructose-6P => ribose-5P (M00007)
